MapMan bin: Coenzyme metabolism > FMN/FAD biosynthesis > monofunctional GTP cyclohydrolase II (RibA)
Species: Lactuca sativa
Database: MapMan bin assignment (PLAZA 5.0)
Identifier: 7.10.2
Parent bin: Coenzyme metabolism > FMN/FAD biosynthesis

Genes assigned to this bin (1):
- Lsat_1_v5_gn_5_166481
